L-phenylalanine biosynthesis in Paenibacillus cremeus

Class: Amino-acid biosynthesis. Proteins placed by automatic annotation (unreviewed entries).

Sub-pathway: phenylpyruvate from prephenate
Step 1 of 1: prephenate dehydratase (EC 4.2.1.51). Genes: pheA (FPZ49_01160, A0A559KIF9)
  prephenate + H(+) = 3-phenylpyruvate + CO2 + H2O [RHEA:21648]
